CDP-diacylglycerol biosynthesis in Rhodopila globiformis

Class: Phospholipid metabolism. Proteins placed by automatic annotation (unreviewed entries).

Sub-pathway: CDP-diacylglycerol from sn-glycerol 3-phosphate
Step 3 of 3: phosphatidate cytidylyltransferase (EC 2.7.7.41). Genes: CCS01_27435 (A0A2S6MY54)
  a 1,2-diacyl-sn-glycero-3-phosphate + CTP + H(+) = a CDP-1,2-diacyl-sn-glycerol + diphosphate [RHEA:16229]
